# DNA damage response > base excision repair (BER) > methyladenine-DNA glycosylase (MAG)

Organism: Utricularia gibba
Source: MapMan bin assignment (PLAZA 5.0)

Genes assigned to this bin (1):
- unitig_27.g25110

Identifier: 14.5.3
Parent bin: DNA damage response > base excision repair (BER)
